Organism: Hyphomicrobium sulfonivorans. Proteins placed by automatic annotation (unreviewed entries).

Sub-pathway: phosphatidylethanolamine from CDP-diacylglycerol
Step 2 of 2: phosphatidylserine decarboxylase (EC 4.1.1.65). Genes: psd (APY04_1200, A0A109BJU4)
  a 1,2-diacyl-sn-glycero-3-phospho-L-serine + H(+) = a 1,2-diacyl-sn-glycero-3-phosphoethanolamine + CO2 [RHEA:20828]

Pathway: phosphatidylethanolamine biosynthesis (phospholipid metabolism) in Hyphomicrobium sulfonivorans.
